Methylerythritol phosphate pathway

Organism: Eucalyptus grandis
Source: Plant Reactome R-EGR-1119464; GO: isopentenyl diphosphate biosynthetic process, methylerythritol phosphate pathway (GO:0019288)

Inferred computationally, by protein orthology, from the curated rice pathway; names of forms and residue numbers follow that pathway's proteins.

Parent pathway: Cofactor biosyntheses

Steps, following the curated links (steps without a link are placed after those that make their inputs):

Reaction 1: 1-deoxy-D-xylulose-5-phosphate synthase
Reaction: GA3P + PYR → 1-deoxy-D-xylulose 5-phosphate + CO2
Compartment: plastid stroma
Catalysed by: 1-deoxy-D-xylulose-5-phosphate synthase, 1-deoxy-D-xylulose-5-phosphate synthase activity (EC 2.2.1.7)
Where:
  GA3P = D-glyceraldehyde 3-phosphate(2-)
  PYR = pyruvate
  1-deoxy-D-xylulose-5-phosphate synthase = any of LOC104414956, LOC104437068

Reaction 2: 2-C-methyl-D-erythritol-4-phosphate+NADP+->1-deoxy-D-xylulose 5-phosphate+NADPH
Reaction: 1-deoxy-D-xylulose 5-phosphate + NADPH → 2-C-methyl-D-erythritol-4-phosphate + NADP+
Compartment: plastid stroma
Catalysed by: LOC104418154, 1-deoxy-D-xylulose-5-phosphate reductoisomerase activity (EC 1.1.1.267)
Where:
  2-C-methyl-D-erythritol-4-phosphate = 2-C-methyl-D-erythritol 4-(dihydrogen phosphate)
Follows, from another pathway: 1-deoxy-D-xylulose-5-phosphate synthase (in Pyridoxal 5'-phosphate biosynthesis)
Next: step 3

Reaction 3: 2-C-methyl-D-erythritol 4-phosphate cytidylyltransferase
Reaction: 2-C-methyl-D-erythritol-4-phosphate + CTP → 4-(cytidine 5'-diphospho)-2-C-methyl-D-erythritol + PPi
Compartment: plastid stroma
Catalysed by: LOC104420041, 2-C-methyl-D-erythritol 4-phosphate cytidylyltransferase activity (EC 2.7.7.60)
Where:
  4-(cytidine 5'-diphospho)-2-C-methyl-D-erythritol = 4-CDP-2-C-methyl-D-erythritol
Next: step 4

Reaction 4: 4-(cytidine 5'-diphospho)-2-C-methyl-D-erythritol kinase
Reaction: 4-(cytidine 5'-diphospho)-2-C-methyl-D-erythritol + ATP → 2-phospho-4-(cytidine 5'-diphospho)-2-C-methyl-D-erythritol + ADP
Compartment: plastid stroma
Catalysed by: LOC104421437, 4-(cytidine 5'-diphospho)-2-C-methyl-D-erythritol kinase activity (EC 2.7.1.148)
Where:
  2-phospho-4-(cytidine 5'-diphospho)-2-C-methyl-D-erythritol = 4-CDP-2-C-methyl-D-erythritol 2-phosphate
Next: step 5

Reaction 5: 2-C-methyl-D-erythritol 2,4-cyclodiphosphate synthase
Reaction: 2-phospho-4-(cytidine 5'-diphospho)-2-C-methyl-D-erythritol → 2-C-methyl-D-erythritol-2,4-cyclodiphosphate + cytidine 5'-monophosphate
Compartment: plastid stroma
Catalysed by: 2-C-methyl-D-erythritol 2,4-cyclodiphosphate synthase., 2-C-methyl-D-erythritol 2,4-cyclodiphosphate synthase activity (EC 4.6.1.12)
Where:
  2-C-methyl-D-erythritol-2,4-cyclodiphosphate = 2-C-methyl-D-erythritol 2,4-cyclic diphosphate
  2-C-methyl-D-erythritol 2,4-cyclodiphosphate synthase. = any of LOC104443930, Homologues of eukaryotic aspartyl protease domain containing protein (LOC_OS07G40260.1)
  Homologues of eukaryotic aspartyl protease domain containing protein (LOC_OS07G40260.1) = any of LOC104457373, LOC104449283
Next: step 6

Reaction 6: 1-hydroxy-2-methyl-2-(E)-butenyl 4-diphosphate+H2O+a protein disulfide->2-C-methyl-D-erythritol-2,4-cyclodiphosphate+a protein dithiol
Reaction: 2-C-methyl-D-erythritol-2,4-cyclodiphosphate + a protein dithiol → 1-hydroxy-2-methyl-2-(E)-butenyl 4-diphosphate + a protein disulfide + H2O
Compartment: plastid stroma
Catalysed by: LOC104432870, oxidoreductase activity, acting on CH or CH2 groups, disulfide as acceptor (EC 1.17.4)
Where:
  a protein dithiol = protein dithiol
  1-hydroxy-2-methyl-2-(E)-butenyl 4-diphosphate = (2E)-4-hydroxy-3-methylbut-2-en-1-yl diphosphate
  a protein disulfide = protein disulfide

Reaction 7: 1-hydroxy-2-methyl-2-(E)-butenyl 4-diphosphate+NAD(P)H+H+->delta3-isopentenyl-PP+NAD(P)++H2O
Reaction: 1-hydroxy-2-methyl-2-(E)-butenyl 4-diphosphate + NAD(P)H + H+ → IPPP + H2O + NAD(P)+
Compartment: plastid stroma
Catalysed by: Homologues of 4-hydroxy-3-methylbut-2-enyl diphosphate reductase (LOC_OS03G52170.1), 4-hydroxy-3-methylbut-2-enyl diphosphate reductase activity (EC 1.17.7.4)
Where:
  NAD(P)H = any of NADH, NADPH
  IPPP = isopentenyl diphosphate(3-)
  NAD(P)+ = any of NAD+, NADP+
  Homologues of 4-hydroxy-3-methylbut-2-enyl diphosphate reductase (LOC_OS03G52170.1) = any of LOC104418810, LOC104436296
Next: step 8
Leads on, in another pathway, to: isopentenyl-diphosphate delta-isomerase (in Mevalonate pathway)

Reaction 8: Isopentenyl-diphosphate delta-isomerase
Reaction: IPPP → DMAPP
Compartment: plastid stroma
Where:
  DMAPP = prenyl diphosphate
Follows, from another pathway: diphosphomevalonate decarboxylase (in Mevalonate pathway)

Reaction 9: 1-hydroxy-2-methyl-2-(E)-butenyl 4-diphosphate+NAD(P)H+H+->dimethylallyl-PP+NAD(P)++H2O
Reaction: 1-hydroxy-2-methyl-2-(E)-butenyl 4-diphosphate + NAD(P)H + H+ → DMAPP + NAD(P)+ + H2O
Compartment: plastid stroma
Catalysed by: Homologues of 4-hydroxy-3-methylbut-2-enyl diphosphate reductase (LOC_OS03G52170.1), 4-hydroxy-3-methylbut-2-enyl diphosphate reductase activity (EC 1.17.7.4)

Genes (11): LOC104414956, LOC104418154, LOC104418810, LOC104420041, LOC104421437, LOC104432870, LOC104436296, LOC104437068, LOC104443930, LOC104449283, LOC104457373